Cep15
Organism: Mus musculus (translated from human by orthology)
Identifier: Q8BGD0
Protein name: Centrosomal protein 15

Regulation collected from pathway and interaction resources:
- Foxa1 (Hepatocyte nuclear factor 3-alpha) regulates transcription of Cep15 [PAZAR; PMID 21572391]